MapMan bin: Cytoskeleton organisation > endoplasmic reticulum-cytoskeleton-plasma membrane interface > actin-cytoskeleton contact protein (NET3)
Species: Chenopodium quinoa
Database: MapMan bin assignment (MapMan store resource 546)
Identifier: 20.7.4
Parent bin: Cytoskeleton organisation > endoplasmic reticulum-cytoskeleton-plasma membrane interface

Genes assigned to this bin (2):
- aur62034626-ra
- aur62036651-ra
